Phosphatidylethanolamine biosynthesis in Ricinus communis

Organism: Ricinus communis. PlantSEED functional roles with their genes and reactions; genes were assigned by protein similarity to curated Arabidopsis enzymes.

Ethanolamine kinase (EC 2.7.1.82)
  genes: 28320.m001109
  ATP + Aminoethanol <=> ADP + H+ + Phosphoethanolamine
Ethanolamine-phosphate cytidylyltransferase (EC 2.7.7.14)
  genes: 30073.m002201, 29843.m000285
  CTP + H+ + Phosphoethanolamine <=> PPi + CDPethanolamine
Ethanolaminephosphotransferase (EC 2.7.8.1)
  genes: 30138.m003845
  CDPethanolamine + 1,2-Diacyl-sn-glycerol <=> CMP + H+ + L-1-PHOSPHATIDYL-ETHANOLAMINE
Phosphatidylserine decarboxylase (EC 4.1.1.65)
  genes: 30101.m000378, 29765.m000738
  H+ + L-1-PHOSPHATIDYL-SERINE <=> CO2 + L-1-PHOSPHATIDYL-ETHANOLAMINE

Class: Lipids

MetaCyc pathways covered: phosphatidylethanolamine biosynthesis I; phosphatidylethanolamine biosynthesis II